# Cd55
Organism: Mus musculus (translated from human by orthology)
Identifier: Q61475
Protein name: Complement decay-accelerating factor, GPI-anchored

Regulation collected from pathway and interaction resources:
Adgre5 acts on Cd55 [CellPhoneDB, HINT, HPMR, HPRD, ICELLNET, connectomeDB2020; PMID 11297558, 33992645, 12417446, 10540231, 23447688]
Fyn (Tyrosine-protein kinase Fyn) acts on Cd55 [HPRD, PhosphoPoint, SPIKE; PMID 1385527, 16713569]
Lck (Proto-oncogene tyrosine-protein kinase LCK) acts on Cd55 [HPRD, PhosphoPoint, SPIKE; PMID 1385527, 16189514]
Ahr represses transcription of Cd55 [ExTRI, NTNU.Curated; PMID 22553215]
Foxp3 (Forkhead box protein P3) regulates transcription of Cd55 [HTRIdb; PMID 20554955]
Klf4 (Krueppel-like factor 4) induces transcription of Cd55 [ExTRI, GEREDB, NTNU.Curated; PMID 18435741]
Klf5 (Krueppel-like factor 5) induces transcription of Cd55 [ExTRI, GEREDB, NTNU.Curated; PMID 18435741]
Sp1 induces transcription of Cd55 [ExTRI, NTNU.Curated; PMID 16951346]
Trim28 (Transcription intermediary factor 1-beta) regulates transcription of Cd55 [PAZAR; PMID 17542650]
Binding partners, no direction known: Cd14 [HPRD, InnateDB, SPIKE; PMID 11745332, 16189514]; Cd55 [HINT, HPRD; PMID 12499389, 14734808, 27013439, 9804811]